A KEGG organism pathway
Organism: Gordonia iterans (Prokaryotes > Bacteria > Actinomycetota > Gordonia)
The steps and any description are KEGG's general ones. This genome's genes are matched to them by orthology.

[Reaction sequence 1]
1) Pantothenate => D-4'-Phosphopantothenate. ATP + Pantothenate <=> ADP + D-4'-Phosphopantothenate (R03018, EC 2.7.1.33). Catalysed by type I pantothenate kinase: C6V83_06175; type III pantothenate kinase: C6V83_03765.
2) D-4'-Phosphopantothenate => (R)-4'-Phosphopantothenoyl-L-cysteine. CTP + D-4'-Phosphopantothenate + L-Cysteine <=> CMP + Diphosphate + (R)-4'-Phosphopantothenoyl-L-cysteine (R04231, EC 6.3.2.5). Catalysed by phosphopantothenoylcysteine decarboxylase / phosphopantothenate---cysteine ligase: coaBC (C6V83_10355).
3) (R)-4'-Phosphopantothenoyl-L-cysteine => Pantetheine 4'-phosphate. (R)-4'-Phosphopantothenoyl-L-cysteine <=> Pantetheine 4'-phosphate + CO2 (R03269, EC 4.1.1.36). Catalysed by phosphopantothenoylcysteine decarboxylase / phosphopantothenate---cysteine ligase: coaBC.
4) Pantetheine 4'-phosphate <=> Dephospho-CoA. ATP + Pantetheine 4'-phosphate <=> Diphosphate + Dephospho-CoA (R03035, EC 2.7.7.3). Catalysed by pantetheine-phosphate adenylyltransferase: C6V83_08830.
5) Dephospho-CoA => CoA. ATP + Dephospho-CoA <=> ADP + CoA (R00130, EC 2.7.1.24). Catalysed by dephospho-CoA kinase: C6V83_12310.

[Reaction sequence 2 (genes listed for only part of it)]
1) L-Valine <=> 3-Methyl-2-oxobutanoic acid. L-Valine + 2-Oxoglutarate <=> 3-Methyl-2-oxobutanoic acid + L-Glutamate (R01214, EC 2.6.1.42). Catalysed by branched-chain amino acid aminotransferase: C6V83_13020.
2) 3-Methyl-2-oxobutanoic acid => 2-Dehydropantoate. 5,10-Methylenetetrahydrofolate + 3-Methyl-2-oxobutanoic acid + H2O <=> Tetrahydrofolate + 2-Dehydropantoate (R01226, EC 2.1.2.11). Catalysed by 3-methyl-2-oxobutanoate hydroxymethyltransferase: panB (C6V83_13180).
3) 2-Dehydropantoate <=> (R)-Pantoate. Reaction R02472. No gene is listed for this step.
4) New starting compound: L-Aspartate => beta-Alanine. L-Aspartate <=> beta-Alanine + CO2 (R00489, EC 4.1.1.11). Catalysed by aspartate 1-decarboxylase: C6V83_03760.
5) (R)-Pantoate + beta-Alanine => Pantothenate. ATP + (R)-Pantoate + beta-Alanine <=> AMP + Diphosphate + Pantothenate (R02473, EC 6.3.2.1). Catalysed by pantoate--beta-alanine ligase: C6V83_03755.

[Further reactions]
3-Aminopropanal => beta-Alanine. 3-Aminopropanal + NAD+ + H2O <=> beta-Alanine + NADH + H+ (R00904, EC 1.2.1.3). Catalysed by aldehyde dehydrogenase (NAD+): C6V83_04085.
Pantetheine 4'-phosphate <=> Dephospho-CoA. Dephospho-CoA + H2O <=> Pantetheine 4'-phosphate + AMP (R03036, EC 3.6.1.9). Catalysed by nucleoside triphosphate diphosphatase: C6V83_05720.
CoA + Apo-[acyl-carrier protein] => Acyl-carrier protein + Adenosine 3',5'-bisphosphate. CoA + Apo-[acyl-carrier protein] <=> Adenosine 3',5'-bisphosphate + Acyl-carrier protein (R01625, EC 2.7.8.7). Catalysed by holo-[acyl-carrier protein] synthase: C6V83_08100; enterobactin synthetase component D / holo-[acyl-carrier protein] synthase: C6V83_09295.
Acyl-carrier protein => Pantetheine 4'-phosphate + Apo-[acyl-carrier protein]. Acyl-carrier protein + H2O <=> Pantetheine 4'-phosphate + Apo-[acyl-carrier protein] (R01623, EC 3.1.4.14). Catalysed by [acyl-carrier-protein] phosphodiesterase: C6V83_09290.
Pyruvate => (S)-2-Acetolactate. (S)-2-Acetolactate + CO2 <=> 2 Pyruvate (R00226, EC 2.2.1.6). Catalysed by acetolactate synthase I/III small subunit: C6V83_14280.
(S)-2-Acetolactate => (R)-2,3-Dihydroxy-3-methylbutanoate. (R)-2,3-Dihydroxy-3-methylbutanoate + NADP+ <=> (S)-2-Acetolactate + NADPH + H+ (R04439, EC 1.1.1.86). Catalysed by ketol-acid reductoisomerase: C6V83_14275.
(R)-2,3-Dihydroxy-3-methylbutanoate => 3-Methyl-2-oxobutanoic acid. (R)-2,3-Dihydroxy-3-methylbutanoate <=> 3-Methyl-2-oxobutanoic acid + H2O (R04441, EC 4.2.1.9). Catalysed by dihydroxy-acid dehydratase: C6V83_14300.
Pantetheine => Pantetheine 4'-phosphate. ATP + Pantetheine <=> ADP + Pantetheine 4'-phosphate (R02971, EC 2.7.1.33). Catalysed by type I pantothenate kinase: C6V83_06175; type III pantothenate kinase: C6V83_03765.
N-((R)-Pantothenoyl)-L-cysteine => (R)-4'-Phosphopantothenoyl-L-cysteine. ATP + N-((R)-Pantothenoyl)-L-cysteine <=> ADP + (R)-4'-Phosphopantothenoyl-L-cysteine (R04391, EC 2.7.1.33). Catalysed by type I pantothenate kinase: C6V83_06175; type III pantothenate kinase: C6V83_03765.

[Other genes on the map]
/: holo-[acyl-carrier protein] synthase [EC:6.3.2.14 2.7.8.7]

[Compounds on the reference map, across all species]
CoA; Pyruvate; L-Aspartate; Adenosine 3',5'-bisphosphate; L-Cysteine; beta-Alanine; Uracil; 3-Methyl-2-oxobutanoic acid; L-Valine; Acyl-carrier protein; 5,6-Dihydrouracil; (R)-Pantoate; Spermine; Pantetheine; Pantothenate; Dephospho-CoA; 2-Dehydropantoate; (R)-4-Dehydropantoate; (R)-3,3-Dimethylmalate; Pantetheine 4'-phosphate; 3-Ureidopropionate; D-4'-Phosphopantothenate; Apo-[acyl-carrier protein]; N-((R)-Pantothenoyl)-L-cysteine; (R)-2,3-Dihydroxy-3-methylbutanoate; (R)-4'-Phosphopantothenoyl-L-cysteine; 3-Aminopropanal; Pantothenol; (S)-2-Acetolactate; (R)-4-Phosphopantoate

The pathway described above: Pantothenate and CoA biosynthesis - Gordonia iterans
KEGG pathway git00770
Class: Metabolism > Metabolism of cofactors and vitamins

[Modules complete in this genome]
Coenzyme A biosynthesis, pantothenate => CoA (M00120)

[Related pathways]
Glycolysis / Gluconeogenesis; Pyrimidine metabolism; Alanine, aspartate and glutamate metabolism; Cysteine and methionine metabolism; Arginine and proline metabolism; beta-Alanine metabolism; Propanoate metabolism
